A KEGG organism pathway
Organism: Indicator indicator (greater honeyguide) (Eukaryotes > Animals > Birds > other Telluraves)
Genes are placed on KEGG's reference pathway by orthology. The organism may not use every step.
Only part of this genome's gene assignments is listed here.

Reaction sequence 1 (genes listed for only part of it):
Step 1: trans,trans-Farnesyl diphosphate => Presqualene diphosphate. 2 trans,trans-Farnesyl diphosphate <=> Diphosphate + Presqualene diphosphate (R00702, EC 2.5.1.21). Catalysed by farnesyl-diphosphate farnesyltransferase: FDFT1 (128969022).
Step 2: Presqualene diphosphate => Squalene. Presqualene diphosphate + NADPH + H+ <=> Diphosphate + Squalene + NADP+ (R02872, EC 2.5.1.21). Catalysed by farnesyl-diphosphate farnesyltransferase: FDFT1.
Step 3: Squalene => (S)-2,3-Epoxysqualene. Squalene + Oxygen + [Reduced NADPH---hemoprotein reductase] <=> (S)-2,3-Epoxysqualene + [Oxidized NADPH---hemoprotein reductase] + H2O (R02874, EC 1.14.14.17). Catalysed by squalene monooxygenase: SQLE (128970420).
Step 4: (S)-2,3-Epoxysqualene <=> Lanosterol (R03199, EC 5.4.99.7). Catalysed by lanosterol synthase: LSS (128966983).
Step 5: Lanosterol => 4,4-Dimethyl-5alpha-cholesta-8,14,24-trien-3beta-ol. Reaction R05640.
Step 6: 4,4-Dimethyl-5alpha-cholesta-8,14,24-trien-3beta-ol => 14-Demethyllanosterol. 14-Demethyllanosterol + NADP+ <=> 4,4-Dimethyl-5alpha-cholesta-8,14,24-trien-3beta-ol + NADPH + H+ (R05639, EC 1.3.1.70). Catalysed by Delta14-sterol reductase (lamin-B receptor): LBR (128977150).
Step 7: 14-Demethyllanosterol => 4alpha-Methylzymosterol-4-carboxylate. 14-Demethyllanosterol + 6 Ferrocytochrome b5 + 3 Oxygen + 6 H+ <=> 4alpha-Methylzymosterol-4-carboxylate + 6 Ferricytochrome b5 + 4 H2O (R07509, EC 1.14.18.9). Catalysed by methylsterol monooxygenase: MSMO1 (128968658).
Step 8: 4alpha-Methylzymosterol-4-carboxylate => 3-Keto-4-methylzymosterol. Reaction R07494.
Step 9: 3-Keto-4-methylzymosterol => 4alpha-Methylzymosterol. Reaction R07495.
Step 10: 4alpha-Methylzymosterol => 4alpha-Carboxy-5alpha-cholesta-8,24-dien-3beta-ol. 4alpha-Methylzymosterol + 6 Ferrocytochrome b5 + 3 Oxygen + 6 H+ <=> 4alpha-Carboxy-5alpha-cholesta-8,24-dien-3beta-ol + 6 Ferricytochrome b5 + 4 H2O (R12403, EC 1.14.18.9). Catalysed by methylsterol monooxygenase: MSMO1.
Step 11: 4alpha-Carboxy-5alpha-cholesta-8,24-dien-3beta-ol => Zymosterone. Reaction R12404.
Step 12: Zymosterone => Zymosterol. Reaction R12405.
Step 13: Zymosterol <=> 5alpha-Cholest-8-en-3beta-ol. Zymosterol + NADPH + H+ <=> 5alpha-Cholest-8-en-3beta-ol + NADP+ (R07498, EC 1.3.1.72). Catalysed by Delta24-sterol reductase: DHCR24 (128980389).
Step 14: 5alpha-Cholest-8-en-3beta-ol => Lathosterol. Reaction R03353.
Step 15: Lathosterol => 7-Dehydrocholesterol. Lathosterol + 2 Ferrocytochrome b5 + Oxygen + 2 H+ <=> 7-Dehydrocholesterol + 2 Ferricytochrome b5 + 2 H2O (R07215, EC 1.14.19.20). Catalysed by Delta7-sterol 5-desaturase: SC5D (128977982).
Step 16: 7-Dehydrocholesterol => Cholesterol. Reaction R01451 or R01456.

Further reactions:
  Delta7-Avenasterol => 5-Dehydroavenasterol. Delta7-Avenasterol + 2 Ferrocytochrome b5 + Oxygen + 2 H+ <=> 5-Dehydroavenasterol + 2 Ferricytochrome b5 + 2 H2O (R07486, EC 1.14.19.20). Catalysed by Delta7-sterol 5-desaturase: SC5D.
  Isofucosterol => beta-Sitosterol. Isofucosterol + NADPH + H+ <=> beta-Sitosterol + NADP+ (R07488, EC 1.3.1.-). Catalysed by Delta24-sterol reductase: DHCR24.
  Episterol => 5-Dehydroepisterol. Episterol + 2 Ferrocytochrome b5 + Oxygen + 2 H+ <=> 5-Dehydroepisterol + 2 Ferricytochrome b5 + 2 H2O (R07491, EC 1.14.19.20). Catalysed by Delta7-sterol 5-desaturase: SC5D.
  24-Methylenecholesterol => Campesterol. 24-Methylenecholesterol + NADPH + H+ <=> Campesterol + NADP+ (R07493, EC 1.3.1.-). Catalysed by Delta24-sterol reductase: DHCR24.
  Episterol => 5,7,24(28)-Ergostatrienol. Episterol + 2 Ferrocytochrome b5 + Oxygen + 2 H+ <=> 5,7,24(28)-Ergostatrienol + 2 Ferricytochrome b5 + 2 H2O (R07505). Catalysed by Delta7-sterol 5-desaturase: SC5D.
  24-Methylenecholesterol => 24-epi-Campesterol. 24-Methylenecholesterol + NADPH + H+ <=> 24-epi-Campesterol + NADP+ (R11096, EC 1.3.1.-). Catalysed by Delta24-sterol reductase: DHCR24.
  Lanosterol <=> 24,25-Dihydrolanosterol. Lanosterol + NADPH + H+ <=> 24,25-Dihydrolanosterol + NADP+ (R03689, EC 1.3.1.72). Catalysed by Delta24-sterol reductase: DHCR24.
  14-Demethyllanosterol <=> 4,4-Dimethyl-5alpha-cholesta-8-en-3beta-ol. 14-Demethyllanosterol + NADPH + H+ <=> 4,4-Dimethyl-5alpha-cholesta-8-en-3beta-ol + NADP+ (R07499, EC 1.3.1.72). Catalysed by Delta24-sterol reductase: DHCR24.
  7-Dehydrodesmosterol <=> 7-Dehydrocholesterol. 7-Dehydrodesmosterol + NADPH + H+ <=> 7-Dehydrocholesterol + NADP+ (R07507, EC 1.3.1.72). Catalysed by Delta24-sterol reductase: DHCR24.
  Lathosterol <=> 5alpha-Cholesta-7,24-dien-3beta-ol. Lathosterol + NADP+ <=> 5alpha-Cholesta-7,24-dien-3beta-ol + NADPH + H+ (R05703, EC 1.3.1.72). Catalysed by Delta24-sterol reductase: DHCR24.
  Cholesterol <=> Desmosterol. Cholesterol + NADP+ <=> Desmosterol + H+ + NADPH (R01457, EC 1.3.1.72). Catalysed by Delta24-sterol reductase: DHCR24.
  Cholesterol ester => Cholesterol. Cholesterol ester + H2O <=> Cholesterol + Fatty acid (R01462, EC 3.1.1.13). Catalysed by lysosomal acid lipase/cholesteryl ester hydrolase: LIPA (128967818).
  Calcidiol => Secalciferol. Calcidiol + 2 Reduced adrenal ferredoxin + 2 H+ + Oxygen <=> Secalciferol + 2 Oxidized adrenal ferredoxin + H2O (R09516, EC 1.14.15.16). Catalysed by vitamin D3 24-hydroxylase: 128975237.
  Calcitriol => Calcitetrol. Calcitriol + 2 Reduced adrenal ferredoxin + 2 H+ + Oxygen <=> Calcitetrol + 2 Oxidized adrenal ferredoxin + H2O (R09515, EC 1.14.15.16). Catalysed by vitamin D3 24-hydroxylase: 128975237.

This pathway is Steroid biosynthesis - Indicator indicator (greater honeyguide).
KEGG pathway iin00100
Class: Metabolism > Lipid metabolism
